Pathway: Peroxisome - Pantoea allii
KEGG pathway palt04146
Organism: Pantoea allii (Prokaryotes > Bacteria > Enterobacteria > Pantoea)
Genes are placed on KEGG's reference pathway by orthology. The organism may not use every step.
Only part of this genome's gene assignments is listed here.
Class: Cellular Processes > Transport and catabolism

Genes:
icd (ACRPH8_13820): isocitrate dehydrogenase [K00031; EC 1.1.1.42]
fadD (ACRPH8_09825): long-chain-fatty-acid---CoA ligase [K01897; EC 6.2.1.3]
nudC (ACRPH8_20830): NAD+ diphosphatase [K03426; EC 3.6.1.22]
sodA (ACRPH8_21490): superoxide dismutase, Fe-Mn family [K04564; EC 1.15.1.1]
sodC (ACRPH8_12320): superoxide dismutase, Cu-Zn family [K04565; EC 1.15.1.1]
